Organism: Colletotrichum incanum. Proteins placed by automatic annotation (unreviewed entries).

Sub-pathway: L-cysteine from L-homocysteine and L-serine
Step 1 of 2: cystathionine beta-synthase (EC 4.2.1.22). Genes: CI238_08696 (A0A167BDJ7)
  L-homocysteine + L-serine = L,L-cystathionine + H2O [RHEA:10112]

Pathway: L-cysteine biosynthesis (amino-acid biosynthesis) in Colletotrichum incanum.
